Glycine biosynthesis in Halobacillus salinus

Class: Amino-acid biosynthesis. Proteins placed by automatic annotation (unreviewed entries).

Sub-pathway: glycine from L-serine
Step 1 of 1: glycine hydroxymethyltransferase (EC 2.1.2.1). Genes: glyA (E4663_15790, A0A4Z0GY37)
  (6R)-5,10-methylene-5,6,7,8-tetrahydrofolate + glycine + H2O = (6S)-5,6,7,8-tetrahydrofolate + L-serine [RHEA:15481]
